Nitrate reduction (assimilation) in Pandoraea terrae

Class: Nitrogen metabolism. Proteins placed by automatic annotation (unreviewed entries).

Other members. Genes: PTE30175_00529 (A0A5E4S4E2), PTE30175_01114 (A0A5E4T282)
